# Homologous recombination - Alkalicoccus halolimnae
KEGG pathway ahal03440
Organism: Alkalicoccus halolimnae (Prokaryotes > Bacteria > Bacilli > Alkalicoccus)
Genes are placed on KEGG's reference pathway by orthology. The organism may not use every step.
Class: Genetic Information Processing > Replication and repair

Homologous recombination (HR) is essential for the accurate repair of DNA double-strand breaks (DSBs), potentially lethal lesions. HR takes place in the late S-G2 phase of the cell cycle and involves the generation of a single-stranded region of DNA, followed by strand invasion, formation of a Holliday junction, DNA synthesis using the intact strand as a template, branch migration and resolution. It is investigated that RecA/Rad51 family proteins play a central role. The breast cancer susceptibility protein Brca2 and the RecQ helicase BLM (Bloom syndrome mutated) are tumor suppressors that maintain genome integrity, at least in part, through HR.

## Genes
- recJ (FTX54_006625): single-stranded-DNA-specific exonuclease RecJ [K07462; EC 3.1.-.-]
- FTX54_014135: single-stranded DNA-binding protein [K03111]
- ssb (FTX54_016675): single-stranded DNA-binding protein [K03111]
- recF (FTX54_000020): DNA replication/repair protein RecF [K03629]
- recO (FTX54_007015): DNA repair protein RecO [K03584]
- recR (FTX54_000135): recombination mediator RecR [K06187]
- recA (FTX54_009140): recombinase RecA [K03553]
- polA (FTX54_012725): DNA polymerase I [K02335; EC 2.7.7.7]
- ruvA (FTX54_006570): Holliday junction branch migration protein RuvA [K03550]
- ruvB (FTX54_006575): Holliday junction branch migration DNA helicase RuvB [K03551; EC 5.6.2.4]
- recG (FTX54_009470): ATP-dependent DNA helicase RecG [K03655; EC 5.6.2.4]
- FTX54_006690: ATP-dependent RecD-like DNA helicase [K03581; EC 3.1.11.5]
- dnaE (FTX54_012800): DNA polymerase III subunit alpha [K02337; EC 2.7.7.7]
- FTX54_009275: PolC-type DNA polymerase III [K03763; EC 2.7.7.7]
- dnaN (FTX54_000010): DNA polymerase III subunit beta [K02338; EC 2.7.7.7]
- dnaX (FTX54_000125): DNA polymerase III subunit gamma/tau [K02343; EC 2.7.7.7]
- holA (FTX54_006900): DNA polymerase III subunit delta [K02340; EC 2.7.7.7]
- holB (FTX54_000180): DNA polymerase III subunit delta' [K02341; EC 2.7.7.7]
- FTX54_006400: 3'-5' exonuclease [K02342; EC 2.7.7.7]
- FTX54_008680: exonuclease domain-containing protein [K02342; EC 2.7.7.7]
- FTX54_008845: 3'-5' exonuclease [K02342; EC 2.7.7.7]
- FTX54_011680: 3'-5' exonuclease [K02342; EC 2.7.7.7]
- priA (FTX54_009545): primosomal protein N' [K04066; EC 5.6.2.4]
